One subsystem of Gut microbiome atlas model msp_1824, a genome-scale metabolic model of unclassified Prevotella (metagenomic species pangenome msp_1824): 3 reactions.
The model file names no subsystems; reactions are grouped by the subsystem or pathway that their identifiers have in BiGG, VMH, KEGG or MetaCyc, so a group may be only a fragment of its pathway.

reaction | equation | compartment | EC | gene rule | PMID
L-Glutamate racemase | L-Glutamate ⇌ D-Glutamate | cytosol | 5.1.1.3 | - | -
UDP-N-acetylmuramoyl-L-alanine:D-glutamate ligase(ADP-forming) | ATP + D-Glutamate + UDP-N-acetylmuramoyl-L-alanine → ADP + Phosphate + H+ + UDP-N-acetylmuramoyl-L-alanyl-D-glutamate | cytosol | 6.3.2.9 | - | -
UDP-N-acetylmuramate:L-alanine ligase (ADP-forming) | ATP + L-Alanine + UDP-MurNAc → ADP + Phosphate + H+ + UDP-N-acetylmuramoyl-L-alanine | cytosol | 6.3.2.8 | - | -

Subsystem: D-Glutamine and D-glutamate metabolism